Pathway: DNA replication - Azospirillum humicireducens
KEGG pathway ahu03030
Organism: Azospirillum humicireducens (Prokaryotes > Bacteria > Alphaproteobacteria > Azospirillum)
Derived from the reference map by orthology, which does not show that the pathway is active here.
Class: Genetic Information Processing > Replication and repair

A complex network of interacting proteins and enzymes is required for DNA replication. Generally, DNA replication follows a multistep enzymatic pathway. At the DNA replication fork, a DNA helicase (DnaB or MCM complex) precedes the DNA synthetic machinery and unwinds the duplex parental DNA in cooperation with the SSB or RPA. On the leading strand, replication occurs continuously in a 5 to 3 direction, whereas on the lagging strand, DNA replication occurs discontinuously by synthesis and joining of short Okazaki fragments. In prokaryotes, the leading strand replication apparatus consists of a DNA polymerase (pol III core), a sliding clamp (beta), and a clamp loader (gamma delta complex). The DNA primase (DnaG) is needed to form RNA primers. Normally, during replication of the lagging-strand DNA template, an RNA primer is removed either by an RNase H or by the 5 to 3 exonuclease activity of DNA pol I, and the DNA ligase joins the Okazaki fragments. In eukaryotes, three DNA polymerases (alpha, delta, and epsilon) have been identified. DNA primase forms a permanent complex with DNA polymerase alpha. PCNA and RFC function as a clamp and a clamp loader. FEN 1 and RNase H1 remove the RNA from the Okazaki fragments and DNA ligase I joins the DNA.

Genes:
- A6A40_09135: exonuclease [K02342; EC 2.7.7.7]
- A6A40_10045: exonuclease [K02342; EC 2.7.7.7]
- A6A40_11330: DNA polymerase III [K02342; EC 2.7.7.7]
- A6A40_12150: DNA polymerase III subunit epsilon [K02342; EC 2.7.7.7]
- A6A40_17480: DNA-directed DNA polymerase [K02342; EC 2.7.7.7]
- A6A40_27455: DNA polymerase III subunit alpha [K02337; EC 2.7.7.7]
- A6A40_10455: DNA polymerase III subunit gamma/tau [K02343; EC 2.7.7.7]
- A6A40_07280: DNA polymerase III subunit delta' [K02341; EC 2.7.7.7]
- A6A40_00270: DNA polymerase III subunit delta [K02340; EC 2.7.7.7]
- A6A40_07840: DNA polymerase III subunit chi [K02339; EC 2.7.7.7]
- A6A40_14485: DNA polymerase III subunit beta [K02338; EC 2.7.7.7]
- A6A40_13885: replicative DNA helicase [K02314; EC 5.6.2.3]
- A6A40_03760: DNA primase [K02316; EC 2.7.7.101]
- A6A40_05120: single-stranded DNA-binding protein [K03111]
- A6A40_05370: ribonuclease HI [K03469; EC 3.1.26.4]
- A6A40_27005: ribonuclease HII [K03470; EC 3.1.26.4]
- A6A40_27510: DNA polymerase I [K02335; EC 2.7.7.7]
- A6A40_08320: NAD-dependent DNA ligase LigA [K01972; EC 6.5.1.2]
